Receptor: Pag.B04G002020.1.v3.1
Organism: Populus alba x Populus glandulosa

Ligands in cell-cell communication lists:
- Pag.A02G000831.1.v3.1: listed by PlantPhoneDB; from orthologs
- Pag.A04G001585.1.v3.1: listed by PlantPhoneDB; from orthologs
- Pag.A06G002803.1.v3.1: listed by PlantPhoneDB; from orthologs
- Pag.A10G001593.7.v3.1: listed by PlantPhoneDB; from orthologs
- Pag.A17G001322.1.v3.1: listed by PlantPhoneDB; from orthologs
- Pag.B06G002584.1.v3.1: listed by PlantPhoneDB; from orthologs
- Pag.B10G001354.1.v3.1: listed by PlantPhoneDB; from orthologs
- Pag.B17G001282.1.v3.1: listed by PlantPhoneDB; from orthologs
- Pag.B17G001282.4.v3.1: listed by PlantPhoneDB; from orthologs
- Pag.B17G001317.2.v3.1: listed by PlantPhoneDB; from orthologs
- Pag.B17G001317.4.v3.1: listed by PlantPhoneDB; from orthologs